UMP biosynthesis via de novo pathway in Nocardia tenerifensis

Class: Pyrimidine metabolism. Proteins placed by automatic annotation (unreviewed entries).

Sub-pathway: (S)-dihydroorotate from bicarbonate
Step 1 of 3: carbamoyl-phosphate synthase (glutamine-hydrolyzing) (EC 6.3.5.5); glutaminase (EC 3.5.1.2). Genes: carA (DFR70_116114, A0A318JSB2)
  hydrogencarbonate + L-glutamine + 2 ATP + H2O = carbamoyl phosphate + L-glutamate + 2 ADP + phosphate + 2 H(+) [RHEA:18633]
  L-glutamine + H2O = L-glutamate + NH4(+) [RHEA:15889]
Step 1 of 3: carbamoyl-phosphate synthase (glutamine-hydrolyzing) (EC 6.3.5.5); carbamoyl-phosphate synthase (ammonia) (EC 6.3.4.16). Genes: carB (DFR70_116115, A0A318JQB1)
  hydrogencarbonate + L-glutamine + 2 ATP + H2O = carbamoyl phosphate + L-glutamate + 2 ADP + phosphate + 2 H(+) [RHEA:18633]
  hydrogencarbonate + NH4(+) + 2 ATP = carbamoyl phosphate + 2 ADP + phosphate + 2 H(+) [RHEA:18029]
Step 2 of 3: aspartate carbamoyltransferase (EC 2.1.3.2). Genes: DFR70_115119 (A0A318JWY9), pyrB (DFR70_116111, A0A318KEJ9)
  carbamoyl phosphate + L-aspartate = N-carbamoyl-L-aspartate + phosphate + H(+) [RHEA:20013]
Step 3 of 3: dihydroorotase (EC 3.5.2.3). Genes: pyrC (DFR70_116112, A0A318JUN7)
  (S)-dihydroorotate + H2O = N-carbamoyl-L-aspartate + H(+) [RHEA:24296]

Sub-pathway: orotate from (S)-dihydroorotate (quinone route)
Step 1 of 1: dihydroorotate dehydrogenase (quinone) (EC 1.3.5.2). Genes: pyrD (DFR70_101504, A0A318KFZ5)
  (S)-dihydroorotate + a quinone = orotate + a quinol [RHEA:30187]

Sub-pathway: UMP from orotate
Step 1 of 2: orotate phosphoribosyltransferase (EC 2.4.2.10). Genes: pyrE (DFR70_104349, A0A318K6Y1)
  orotidine 5'-phosphate + diphosphate = orotate + 5-phospho-alpha-D-ribose 1-diphosphate [RHEA:10380]
Step 2 of 2: orotidine-5'-phosphate decarboxylase (EC 4.1.1.23). Genes: pyrF (DFR70_116116, A0A318JVK7)
  orotidine 5'-phosphate + H(+) = UMP + CO2 [RHEA:11596]
